5-phospho-alpha-D-ribose 1-diphosphate biosynthesis in Nonomuraea turkmeniaca

Class: Metabolic intermediate biosynthesis. Proteins placed by automatic annotation (unreviewed entries).

Sub-pathway: 5-phospho-alpha-D-ribose 1-diphosphate from D-ribose 5-phosphate (route I)
Step 1 of 1: ribose-phosphate diphosphokinase (EC 2.7.6.1). Genes: prs (ETD86_44040, A0A5S4F054)
  D-ribose 5-phosphate + ATP = 5-phospho-alpha-D-ribose 1-diphosphate + AMP + H(+) [RHEA:15609]
